XMP biosynthesis via de novo pathway in Gossypium trilobum

Class: Purine metabolism. Proteins placed by automatic annotation (unreviewed entries).

Sub-pathway: XMP from IMP
Step 1 of 1: IMP dehydrogenase (EC 1.1.1.205). Genes: Gotri_001766 (A0A7J9FFT1)
  IMP + NAD(+) + H2O = XMP + NADH + H(+) [RHEA:11708]
